Oxidative phosphorylation in Aspergillus ellipticus CBS 707.79

Class: Energy metabolism. Proteins placed by automatic annotation (unreviewed entries).

Other members. Genes: BO71DRAFT_407008 (A0A319DJ63), BO71DRAFT_483200 (A0A319DM57), BO71DRAFT_364229 (A0A319EDB6), BO71DRAFT_401723 (A0A319EJA4)
